Lipid metabolism > phytosterol biosynthesis > phytosterol C4-demethylation complex > methylsterol monooxygenase component SMO2
Anthoceros agrestis, MapMan bin assignment (PLAZA 5.0)

Identifier: 5.5.2.2
Parent bin: Lipid metabolism > phytosterol biosynthesis > phytosterol C4-demethylation complex

Genes assigned to this bin (1):
- AagrBONN_evm.TU.Sc2ySwM_117.1624
